MapMan bin: Cell wall organisation > lignin > monolignol conjugation and polymerization > lignin laccase
Species: Glycine max
Database: MapMan bin assignment (MapMan store resource 533)
Identifier: 21.6.2.2
Parent bin: Cell wall organisation > lignin > monolignol conjugation and polymerization

Genes assigned to this bin (19):
LOC100775771, LOC100777925, LOC100779825, LOC100782018, LOC100783768, LOC100785096, LOC100786722, LOC100792688, LOC100795932, LOC100796779, LOC100797234, LOC100798416, LOC100799138, LOC100806074, LOC100806257, LOC100810993, LOC100811534, LOC100811833, LOC100813570
